Organism: Koleobacter methoxysyntrophicus NRmbB1, genome GCF_017301615.1 (Clostridia); 8 of 12 orthologous groups of one pathway present.

- ArgA, N-acetylglutamate synthase (COG1246; EC 2.3.1.1): H0A61_RS12525 (WP_206707433.1, 155 aa)
  L-glutamate + acetyl-CoA = N-acetyl-L-glutamate + CoA + H(+)
- ArgD, Acetylornithine aminotransferase (COG4992; EC 2.6.1.11;EC 2.6.1.17): H0A61_RS10060 (WP_206709398.1, 397 aa), H0A61_RS10490 (WP_206707058.1, 462 aa)
  N(2)-acetyl-L-ornithine + 2-oxoglutarate = N-acetyl-L-glutamate 5-semialdehyde + L-glutamate; N-succinyl-(2S,6S)-2,6-diaminopimelate + 2-oxoglutarate = (S)-2-succinylamino-6-oxoheptanedioate + L-glutamate
- ArgE, Acetylornithine deacetylase (COG0624; EC 3.5.1.16): H0A61_RS00355 (WP_206708008.1, 402 aa), H0A61_RS02070 (WP_206708328.1, 469 aa), H0A61_RS02485 (WP_206708406.1, 407 aa), H0A61_RS05805 (WP_206709016.1, 100 aa), H0A61_RS07885 (WP_206706573.1, 414 aa), H0A61_RS08200 (WP_206706633.1, 407 aa)
  N(2)-acetyl-L-ornithine + H2O = L-ornithine + acetate
- CarA, Carbamoylphosphate synthase small subunit (COG0505; EC 6.3.5.5): H0A61_RS05555 (WP_206708968.1, 362 aa)
  hydrogencarbonate + L-glutamine + 2 ATP + H2O = carbamoyl phosphate + L-glutamate + 2 ADP + phosphate + 2 H(+)
- CarB, Carbamoylphosphate synthase large subunit (COG0458; EC 6.3.5.5): H0A61_RS05560 (WP_206708969.1, 1080 aa)
  hydrogencarbonate + L-glutamine + 2 ATP + H2O = carbamoyl phosphate + L-glutamate + 2 ADP + phosphate + 2 H(+)
- ArgF, Ornithine carbamoyltransferase (COG0078; EC 2.1.3.3): H0A61_RS03090 (WP_206709354.1, 306 aa)
  carbamoyl phosphate + L-ornithine = L-citrulline + phosphate + H(+)
- ArgG, Argininosuccinate synthase (COG0137; EC 6.3.4.5): H0A61_RS03085 (WP_206708518.1, 396 aa)
  L-citrulline + L-aspartate + ATP = 2-(N(omega)-L-arginino)succinate + AMP + diphosphate + H(+)
- ArgH, Argininosuccinate lyase (COG0165; EC 4.3.2.1): H0A61_RS03080 (WP_206708517.1, 469 aa)
  2-(N(omega)-L-arginino)succinate = fumarate + L-arginine
Not found in this genome: ArgJ (COG1364), ArgB (COG0548), ArgC (COG0002), ArgD (COG0160)

Pathway or system: Arginine biosynthesis.
